Organism: Hordeum vulgare
Source: MapMan bin assignment (PLAZA 5.0)

Genes assigned to this bin (4):
Horvu_MOREX_1H01G358300, Horvu_MOREX_3H01G669900, Horvu_MOREX_4H01G118600, Horvu_MOREX_5H01G319300

MapMan bin: Coenzyme metabolism > NAD/NADP biosynthesis > NAD kinase
Identifier: 7.9.5
Parent bin: Coenzyme metabolism > NAD/NADP biosynthesis
